EMBL GEMs Acidomonas methanolica NBRC 104435 MB58: Valine, leucine, and isoleucine metabolism
Organism: Acidomonas methanolica NBRC 104435 MB58
15 reactions and 11 genes.
The model file names no subsystems; reactions are grouped by the subsystem or pathway that their identifiers have in BiGG, VMH, KEGG or MetaCyc, so a group may be only a fragment of its pathway.

- H+ + 2 Pyruvate => (S)-2-Acetolactate + CO2 in the cytosol. Acetolactate synthase (EC 2.2.1.6), encoded by WP_042059504.1 and WP_042059507.1.
- (R)-2,3-Dihydroxy-3-methylbutanoate + Nicotinamide adenine dinucleotide phosphate <=> (S)-2-Acetolactate + H+ + Nicotinamide adenine dinucleotide phosphate - reduced in the cytosol. Ketol-acid reductoisomerase (2,3-dihydroxy-3-methylbutanoate) (EC 1.1.1.86), encoded by WP_042059509.1.
- (R)-2,3-Dihydroxy-3-methylbutanoate => 3-Methyl-2-oxobutanoate + H2O in the cytosol. Dihydroxy-acid dehydratase (2,3-dihydroxy-3-methylbutanoate) (EC 4.2.1.9), encoded by WP_042057854.1.
- 3-Methyl-2-oxobutanoate + Acetyl-CoA + H2O => 3-Carboxy-3-hydroxy-4-methylpentanoate + Coenzyme A + H+ in the cytosol. 2-isopropylmalate synthase (EC 2.3.3.13), encoded by WP_042062116.1.
- 2-Isopropylmaleate + H2O <=> 3-Carboxy-3-hydroxy-4-methylpentanoate in the cytosol. 2-isopropylmalate hydratase (EC 4.2.1.33), encoded by WP_042059835.1 or (WP_042059833.1 and WP_042059835.1).
- 2-Oxoglutarate + L-Valine <=> 3-Methyl-2-oxobutanoate + L-Glutamate in the cytosol. Valine transaminase (EC 2.6.1.6), encoded by WP_042056544.1 or WP_042057135.1.
- 2-Oxoglutarate + L-Isoleucine <=> (S)-3-Methyl-2-oxopentanoate + L-Glutamate in the cytosol. Isoleucine transaminase (EC 2.6.1.42), encoded by WP_042056544.1 or WP_042057135.1.
- 2-Oxoglutarate + L-Leucine <=> 4-Methyl-2-oxopentanoate + L-Glutamate in the cytosol. Leucine transaminase (EC 2.6.1.67), encoded by WP_042056544.1 or WP_042057135.1.
- 3-Carboxy-2-hydroxy-4-methylpentanoate + Nicotinamide adenine dinucleotide => 3-Carboxy-4-methyl-2-oxopentanoate + H+ + Nicotinamide adenine dinucleotide - reduced in the cytosol. 3-isopropylmalate dehydrogenase (EC 1.1.1.85), encoded by WP_042059831.1.
- 3-Carboxy-4-methyl-2-oxopentanoate + H+ => 4-Methyl-2-oxopentanoate + CO2 in the cytosol. 2-Oxo-4-methyl-3-carboxypentanoate decarboxylation (EC 1.1.1.85), spontaneous (no gene).
- 3-Carboxy-2-hydroxy-4-methylpentanoate <=> 2-Isopropylmaleate + H2O in the cytosol. 3-isopropylmalate dehydratase (EC 4.2.1.33), encoded by WP_042059835.1 or (WP_042059833.1 and WP_042059835.1).
- L-Threonine => 2-Oxobutanoate + Ammonium in the cytosol. L-threonine deaminase (EC 4.3.1.19), encoded by WP_042061939.1.
- 2-Oxobutanoate + H+ + Pyruvate => (S)-2-Aceto-2-hydroxybutanoate + CO2 in the cytosol. 2-aceto-2-hydroxybutanoate synthase (EC 2.2.1.6), encoded by WP_042059504.1 and WP_042059507.1.
- (S)-2-Aceto-2-hydroxybutanoate + H+ + Nicotinamide adenine dinucleotide phosphate - reduced <=> (R)-2,3-Dihydroxy-3-methylpentanoate + Nicotinamide adenine dinucleotide phosphate in the cytosol. Ketol-acid reductoisomerase (2-Acetolactate) (EC 1.1.1.86), encoded by WP_042059509.1.
- (R)-2,3-Dihydroxy-3-methylpentanoate => (S)-3-Methyl-2-oxopentanoate + H2O in the cytosol. Dihydroxy-acid dehydratase (2,3-dihydroxy-3-methylpentanoate) (EC 4.2.1.9), encoded by WP_042057854.1.